# Phvul.006G195500 targets

Organism: Phaseolus vulgaris
Source: PlantRegMap
Method: promoter scan with the factor's binding motif, no further support

Genes with the motif in their promoter (390):
Phvul.001G001500, Phvul.001G004400, Phvul.001G006900, Phvul.001G012600, Phvul.001G012800, Phvul.001G038700, Phvul.001G042500, Phvul.001G043100, Phvul.001G046700, Phvul.001G050600, Phvul.001G051000, Phvul.001G060100, Phvul.001G066400, Phvul.001G082700, Phvul.001G083800, Phvul.001G086900, Phvul.001G087000, Phvul.001G089400, Phvul.001G112600, Phvul.001G112700, Phvul.001G130800, Phvul.001G133800, Phvul.001G138200, Phvul.001G177200, Phvul.001G182100,
Phvul.001G190100, Phvul.001G190800, Phvul.001G206700, Phvul.001G210300, Phvul.001G220100, Phvul.001G225400, Phvul.001G225800, Phvul.001G230500, Phvul.001G237200, Phvul.001G246600, Phvul.001G252600, Phvul.001G254300, Phvul.001G254600, Phvul.002G004300, Phvul.002G010000, Phvul.002G010900, Phvul.002G019700, Phvul.002G029900, Phvul.002G039200, Phvul.002G044100, Phvul.002G044500, Phvul.002G048400, Phvul.002G093400, Phvul.002G096300, Phvul.002G097700,
Phvul.002G098200, Phvul.002G101100, Phvul.002G105700, Phvul.002G112900, Phvul.002G116300, Phvul.002G116400, Phvul.002G117500, Phvul.002G121700, Phvul.002G123300, Phvul.002G132500, Phvul.002G132800, Phvul.002G146000, Phvul.002G150000, Phvul.002G150100, Phvul.002G152700, Phvul.002G163200, Phvul.002G178000, Phvul.002G184000, Phvul.002G189200, Phvul.002G196100, Phvul.002G198800, Phvul.002G205300, Phvul.002G206500, Phvul.002G207500, Phvul.002G215900,
Phvul.002G224500, Phvul.002G226000, Phvul.002G231800, Phvul.002G239900, Phvul.002G246000, Phvul.002G249800, Phvul.002G253400, Phvul.002G258200, Phvul.002G262000, Phvul.002G271900, Phvul.002G278300, Phvul.002G292700, Phvul.002G297100, Phvul.002G308500, Phvul.002G313200, Phvul.002G314700, Phvul.002G332600, Phvul.003G017700, Phvul.003G029300, Phvul.003G035100, Phvul.003G035800, Phvul.003G044800, Phvul.003G067100, Phvul.003G068900, Phvul.003G076800,
Phvul.003G078000, Phvul.003G084300, Phvul.003G101400, Phvul.003G102900, Phvul.003G103600, Phvul.003G106900, Phvul.003G111100, Phvul.003G121400, Phvul.003G123900, Phvul.003G135000, Phvul.003G135200, Phvul.003G135900, Phvul.003G136400, Phvul.003G142300, Phvul.003G161800, Phvul.003G161900, Phvul.003G162000, Phvul.003G165900, Phvul.003G191400, Phvul.003G196900, Phvul.003G212100, Phvul.003G213400, Phvul.003G227000, Phvul.003G229600, Phvul.003G251600,
Phvul.003G276800, Phvul.004G005200, Phvul.004G009200, Phvul.004G024400, Phvul.004G027100, Phvul.004G029300, Phvul.004G030100, Phvul.004G045200, Phvul.004G050400, Phvul.004G059100, Phvul.004G068100, Phvul.004G068200, Phvul.004G089500, Phvul.004G091500, Phvul.004G099800, Phvul.004G101200, Phvul.004G108600, Phvul.004G109700, Phvul.004G111800, Phvul.004G111900, Phvul.004G118000, Phvul.004G121000, Phvul.004G133500, Phvul.004G137000, Phvul.004G142900,
Phvul.004G150900, Phvul.004G159700, Phvul.004G161300, Phvul.004G168300, Phvul.004G173800, Phvul.004G177200, Phvul.005G014800, Phvul.005G015300, Phvul.005G042800, Phvul.005G058200, Phvul.005G072800, Phvul.005G086200, Phvul.005G111400, Phvul.005G119700, Phvul.005G128000, Phvul.005G138000, Phvul.005G161600, Phvul.005G166900, Phvul.005G178700, Phvul.005G184200, Phvul.005G185600, Phvul.006G003900, Phvul.006G014400, Phvul.006G017600, Phvul.006G031100,
Phvul.006G031700, Phvul.006G031800, Phvul.006G054600, Phvul.006G055800, Phvul.006G059400, Phvul.006G064200, Phvul.006G064600, Phvul.006G066700, Phvul.006G079700, Phvul.006G080500, Phvul.006G092600, Phvul.006G093200, Phvul.006G111300, Phvul.006G128700, Phvul.006G130800, Phvul.006G133300, Phvul.006G143200, Phvul.006G147300, Phvul.006G167700, Phvul.006G169600, Phvul.006G171000, Phvul.006G174300, Phvul.006G174400, Phvul.006G177600, Phvul.006G177900,
Phvul.006G178600, Phvul.006G181900, Phvul.006G183000, Phvul.006G186800, Phvul.006G193200, Phvul.006G199400, Phvul.006G208200, Phvul.007G022500, Phvul.007G033100, Phvul.007G037300, Phvul.007G041100, Phvul.007G045500, Phvul.007G051800, Phvul.007G059600, Phvul.007G096500, Phvul.007G104900, Phvul.007G107700, Phvul.007G132300, Phvul.007G144200, Phvul.007G151200, Phvul.007G173600, Phvul.007G187100, Phvul.007G191000, Phvul.007G205000, Phvul.007G205200,
Phvul.007G210400, Phvul.007G217900, Phvul.007G218000, Phvul.007G220100, Phvul.007G223900, Phvul.007G234800, Phvul.007G239000, Phvul.007G242200, Phvul.007G250800, Phvul.007G259400, Phvul.007G265900, Phvul.007G267300, Phvul.007G276400, Phvul.007G276500, Phvul.007G279100, Phvul.007G279200, Phvul.008G003500, Phvul.008G004200, Phvul.008G014100, Phvul.008G018300, Phvul.008G028900, Phvul.008G034200, Phvul.008G039500, Phvul.008G072900, Phvul.008G074400,
Phvul.008G074900, Phvul.008G083700, Phvul.008G086600, Phvul.008G088600, Phvul.008G102300, Phvul.008G112800, Phvul.008G123600, Phvul.008G129100, Phvul.008G140500, Phvul.008G152600, Phvul.008G154300, Phvul.008G157000, Phvul.008G169100, Phvul.008G173700, Phvul.008G175900, Phvul.008G180600, Phvul.008G180700, Phvul.008G194900, Phvul.008G195200, Phvul.008G196600, Phvul.008G196900, Phvul.008G223700, Phvul.008G235100, Phvul.008G242300, Phvul.008G244700,
Phvul.008G255600, Phvul.008G267900, Phvul.008G272600, Phvul.009G001400, Phvul.009G020400, Phvul.009G020500, Phvul.009G021500, Phvul.009G034100, Phvul.009G043600, Phvul.009G048200, Phvul.009G051900, Phvul.009G057800, Phvul.009G060100, Phvul.009G063200, Phvul.009G075500, Phvul.009G079100, Phvul.009G086500, Phvul.009G090300, Phvul.009G091900, Phvul.009G095700, Phvul.009G103500, Phvul.009G104700, Phvul.009G114000, Phvul.009G114700, Phvul.009G115400,
Phvul.009G115600, Phvul.009G118600, Phvul.009G120000, Phvul.009G122800, Phvul.009G128600, Phvul.009G138300, Phvul.009G149800, Phvul.009G155700, Phvul.009G156100, Phvul.009G156900, Phvul.009G168000, Phvul.009G175300, Phvul.009G176600, Phvul.009G182600, Phvul.009G183300, Phvul.009G186200, Phvul.009G187900, Phvul.009G223800, Phvul.009G226800, Phvul.009G227400, Phvul.009G228300, Phvul.009G230600, Phvul.009G235700, Phvul.009G240500, Phvul.010G007300,
Phvul.010G012000, Phvul.010G012400, Phvul.010G020400, Phvul.010G023500, Phvul.010G027000, Phvul.010G027600, Phvul.010G030800, Phvul.010G049900, Phvul.010G057100, Phvul.010G057600, Phvul.010G062100, Phvul.010G065600, Phvul.010G079800, Phvul.010G086700, Phvul.010G101800, Phvul.010G102200, Phvul.010G104900, Phvul.010G111400, Phvul.010G114500, Phvul.010G116000, Phvul.010G117800, Phvul.010G121700, Phvul.010G133800, Phvul.010G134800, Phvul.010G143900,
Phvul.010G153200, Phvul.011G009000, Phvul.011G013900, Phvul.011G029700, Phvul.011G034500, Phvul.011G040400, Phvul.011G040500, Phvul.011G043300, Phvul.011G043400, Phvul.011G047400, Phvul.011G052600, Phvul.011G054100, Phvul.011G065600, Phvul.011G065800, Phvul.011G078500, Phvul.011G084400, Phvul.011G089200, Phvul.011G098600, Phvul.011G102300, Phvul.011G109100, Phvul.011G109500, Phvul.011G115700, Phvul.011G116100, Phvul.011G128900, Phvul.011G136400,
Phvul.011G139000, Phvul.011G139900, Phvul.011G143900, Phvul.011G144100, Phvul.011G151100, Phvul.011G154400, Phvul.011G156200, Phvul.011G169600, Phvul.011G199800, Phvul.011G200900, Phvul.011G205300, Phvul.011G205400, Phvul.011G205500, Phvul.011G205600, Phvul.L003800
